# Pyrimidine metabolism - Promicromonospora sp. Populi
KEGG pathway prou00240
Organism: Promicromonospora sp. Populi (Prokaryotes > Bacteria > Actinomycetota > Promicromonospora)
Derived from the reference map by orthology, which does not show that the pathway is active here.
Only part of this genome's gene assignments is listed here.
Class: Metabolism > Nucleotide metabolism

Pyrimidine deoxyribonucleotide biosynthesis, UDP => dTTP (module M00938, complete in this genome):
(1) UDP => dUDP. dUDP + Thioredoxin disulfide + H2O <=> Thioredoxin + UDP (R02018, EC 1.17.4.1). Catalysed by ribonucleoside-diphosphate reductase alpha chain: nrdE (AB1046_12065); ribonucleoside-diphosphate reductase beta chain: nrdF (AB1046_12060).
(2) dUDP <=> dUTP. ATP + dUDP <=> ADP + dUTP (R02331, EC 2.7.4.6). Catalysed by nucleoside-diphosphate kinase: ndk (AB1046_00790).
(3) dUTP => dUMP. dUTP + H2O <=> dUMP + Diphosphate (R02100, EC 3.6.1.23). Catalysed by dUTP diphosphatase: dut (AB1046_07230).
(4) dUMP => dTMP. Reaction R02101 or R06613.
(5) dTMP => dTDP. ATP + dTMP <=> ADP + dTDP (R02094, EC 2.7.4.9). Catalysed by dTMP kinase: tmk (AB1046_18445).
(6) dTDP <=> dTTP. ATP + dTDP <=> ADP + dTTP (R02093, EC 2.7.4.6). Catalysed by nucleoside-diphosphate kinase: ndk.

Deoxyribonucleotide biosynthesis, ADP/GDP/CDP/UDP => dATP/dGTP/dCTP/dUTP (module M00053, complete in this genome):
(1) ADP => dADP. dADP + Thioredoxin disulfide + H2O <=> Thioredoxin + ADP (R02017, EC 1.17.4.1). Catalysed by ribonucleoside-diphosphate reductase alpha chain: nrdE; ribonucleoside-diphosphate reductase beta chain: nrdF.
(2) dADP => dATP. ATP + dADP <=> ADP + dATP (R01137, EC 2.7.4.6). Catalysed by nucleoside-diphosphate kinase: ndk.
(3) New starting compound: GDP => dGDP. dGDP + Thioredoxin disulfide + H2O <=> GDP + Thioredoxin (R02019, EC 1.17.4.1). Catalysed by ribonucleoside-diphosphate reductase alpha chain: nrdE; ribonucleoside-diphosphate reductase beta chain: nrdF.
(4) dGDP => dGTP. ATP + dGDP <=> ADP + dGTP (R01857, EC 2.7.4.6). Catalysed by nucleoside-diphosphate kinase: ndk.
(5) New starting compound: CDP => dCDP. dCDP + Thioredoxin disulfide + H2O <=> Thioredoxin + CDP (R02024, EC 1.17.4.1). Catalysed by ribonucleoside-diphosphate reductase alpha chain: nrdE; ribonucleoside-diphosphate reductase beta chain: nrdF.
(6) dCDP <=> dCTP. ATP + dCDP <=> ADP + dCTP (R02326, EC 2.7.4.6). Catalysed by nucleoside-diphosphate kinase: ndk.
(7) New starting compound: UDP => dUDP. Reaction R02018 (nrdE, nrdF), as in step 1 of module M00938.
(8) dUDP <=> dUTP. Reaction R02331 (ndk), as in step 2 of module M00938.

Pyrimidine ribonucleotide biosynthesis, UMP => UDP/UTP,CDP/CTP (module M00052, partly present):
(1) UMP <=> UDP. ATP + UMP <=> ADP + UDP (R00158, EC 2.7.4.22). Catalysed by uridylate kinase: pyrH (AB1046_00915).
(2) UDP <=> UTP. ATP + UDP <=> ADP + UTP (R00156, EC 2.7.4.6). Catalysed by nucleoside-diphosphate kinase: ndk.
(3) UTP => CTP. Reaction R00571 or R00573.
(4) CTP <=> CDP. ATP + CDP <=> ADP + CTP (R00570, EC 2.7.4.6). Catalysed by nucleoside-diphosphate kinase: ndk.

Further reactions:
  5,6-Dihydrouracil <=> 3-Ureidopropionate. 5,6-Dihydrouracil + H2O <=> 3-Ureidopropionate (R02269, EC 3.5.2.2). Catalysed by dihydropyrimidinase: hydA (AB1046_00625).
  (R)-5,6-Dihydrothymine <=> (R)-3-Ureidoisobutyrate. (R)-5,6-Dihydrothymine + H2O <=> (R)-3-Ureidoisobutyrate (R03055, EC 3.5.2.2). Catalysed by dihydropyrimidinase: hydA.
  L-Glutamine => Carbamoyl phosphate. 2 ATP + L-Glutamine + HCO3- + H2O <=> 2 ADP + Orthophosphate + L-Glutamate + Carbamoyl phosphate (R00575, EC 6.3.5.5). Catalysed by carbamoyl-phosphate synthase large subunit: carB (AB1046_04090).
  Orotate + 5-Phospho-alpha-D-ribose 1-diphosphate <=> Orotidine 5'-phosphate. Orotidine 5'-phosphate + Diphosphate <=> Orotate + 5-Phospho-alpha-D-ribose 1-diphosphate (R01870, EC 2.4.2.10). Catalysed by orotate phosphoribosyltransferase: pyrE (AB1046_17725).
  Orotidine 5'-phosphate => UMP. Orotidine 5'-phosphate <=> UMP + CO2 (R00965, EC 4.1.1.23). Catalysed by orotidine-5'-phosphate decarboxylase: pyrF (AB1046_04095).
  Uracil => UMP. UMP + Diphosphate <=> Uracil + 5-Phospho-alpha-D-ribose 1-diphosphate (R00966, EC 2.4.2.9). Catalysed by uracil phosphoribosyltransferase: upp (AB1046_15180); pyrimidine operon attenuation protein / uracil phosphoribosyltransferase: pyrR (AB1046_04065).
  UMP => Uridine. UMP + H2O <=> Uridine + Orthophosphate (R00963, EC 3.1.3.5). Catalysed by 5'-nucleotidase: AB1046_17735.
  dUMP => dUDP. ATP + dUMP <=> ADP + dUDP (R02098, EC 2.7.4.9). Catalysed by dTMP kinase: tmk.
  dUMP => Deoxyuridine. dUMP + H2O <=> Deoxyuridine + Orthophosphate (R02102, EC 3.1.3.5). Catalysed by 5'-nucleotidase: AB1046_17735.
  dTMP => Thymidine. dTMP + H2O <=> Thymidine + Orthophosphate (R01569, EC 3.1.3.5). Catalysed by 5'-nucleotidase: AB1046_17735.
  CMP => Cytidine. CMP + H2O <=> Cytidine + Orthophosphate (R00511, EC 3.1.3.5). Catalysed by 5'-nucleotidase: AB1046_17735.
  CMP <=> CDP. ATP + CMP <=> ADP + CDP (R00512, EC 2.7.4.25). Catalysed by CMP/dCMP kinase: cmk (AB1046_05815).
  dCMP => Deoxycytidine. dCMP + H2O <=> Deoxycytidine + Orthophosphate (R01664, EC 3.1.3.5). Catalysed by 5'-nucleotidase: AB1046_17735.
  dCMP <=> dCDP. ATP + dCMP <=> ADP + dCDP (R01665, EC 2.7.4.25). Catalysed by CMP/dCMP kinase: cmk.
  2'-Deoxy-5-hydroxymethylcytidine-5'-diphosphate => 2'-Deoxy-5-hydroxymethylcytidine-5'-triphosphate. 2'-Deoxy-5-hydroxymethylcytidine-5'-diphosphate + ATP <=> 2'-Deoxy-5-hydroxymethylcytidine-5'-triphosphate + ADP (R00139, EC 2.7.4.6). Catalysed by nucleoside-diphosphate kinase: ndk.
  dCTP => dUTP. dCTP + H2O <=> dUTP + Ammonia (R02325, EC 3.5.4.13). Catalysed by dCTP deaminase: dcd (AB1046_15485).

Modules complete in this genome:
  Deoxyribonucleotide biosynthesis, ADP/GDP/CDP/UDP => dATP/dGTP/dCTP/dUTP (M00053)
  Pyrimidine deoxyribonucleotide biosynthesis, UDP => dTTP (M00938)
